Transferases: transferring sulfur-containing groups (EC 2.8) in the metabolic network rhea_BOMMO of Bombyx mori (Silk moth)

- molybdenum cofactor sulfurtransferase: L-alanine + thio-Mo-molybdopterin + A + H2O <=> AH2 + Mo-molybdopterin + L-cysteine [generic compartment 1]. Genes: mal. EC 2.8.1.9
